Pentose phosphate pathway - Salinicola sp. JS01
KEGG pathway sajs00030
Organism: Salinicola sp. JS01 (Prokaryotes > Bacteria > other Gammaproteobacteria > Salinicola)
Projected from a reference pathway through KEGG orthologs, so not all of it need apply to this organism.
Class: Metabolism > Carbohydrate metabolism

[Pentose phosphate pathway (Pentose phosphate cycle) (module M00004, complete in this genome)]
1) beta-D-Glucose 6-phosphate => D-Glucono-1,5-lactone 6-phosphate. beta-D-Glucose 6-phosphate + NADP+ <=> D-Glucono-1,5-lactone 6-phosphate + NADPH + H+ (R02736, EC 1.1.1.363, 1.1.1.49). Catalysed by glucose-6-phosphate 1-dehydrogenase: zwf (QO259_02950), zwf (QO259_03190). Alternatively: beta-D-Glucose 6-phosphate + NAD+ <=> D-Glucono-1,5-lactone 6-phosphate + NADH + H+ (R10907, EC 1.1.1.363). Catalysed by glucose-6-phosphate 1-dehydrogenase: zwf.
2) D-Glucono-1,5-lactone 6-phosphate => 6-Phospho-D-gluconate. D-Glucono-1,5-lactone 6-phosphate + H2O <=> 6-Phospho-D-gluconate (R02035, EC 3.1.1.31). Catalysed by 6-phosphogluconolactonase: pgl (QO259_03195); 6-phosphogluconolactonase: QO259_04680.
3) 6-Phospho-D-gluconate => D-Ribulose 5-phosphate. 6-Phospho-D-gluconate + NADP+ <=> D-Ribulose 5-phosphate + CO2 + NADPH + H+ (R01528, EC 1.1.1.44). Catalysed by 6-phosphogluconate dehydrogenase: gndA (QO259_01405), gnd (QO259_16565). Alternatively: 6-Phospho-D-gluconate + NAD+ <=> D-Ribulose 5-phosphate + CO2 + NADH + H+ (R10221, EC 1.1.1.343). Catalysed by 6-phosphogluconate dehydrogenase: gndA, gnd.
4) D-Ribulose 5-phosphate <=> D-Xylulose 5-phosphate (R01529, EC 5.1.3.1). Catalysed by ribulose-phosphate 3-epimerase: rpe (QO259_06915).
5) From the product of step 3: D-Ribulose 5-phosphate <=> D-Ribose 5-phosphate. D-Ribose 5-phosphate <=> D-Ribulose 5-phosphate (R01056, EC 5.3.1.6). Catalysed by ribose 5-phosphate isomerase A: rpiA (QO259_19145); ribose 5-phosphate isomerase B: rpiB (QO259_02045).
6) D-Ribose 5-phosphate + D-Xylulose 5-phosphate <=> Sedoheptulose 7-phosphate + D-Glyceraldehyde 3-phosphate. Sedoheptulose 7-phosphate + D-Glyceraldehyde 3-phosphate <=> D-Ribose 5-phosphate + D-Xylulose 5-phosphate (R01641, EC 2.2.1.1). Catalysed by transketolase: tkt (QO259_02030), QO259_18650, QO259_18655.
7) Sedoheptulose 7-phosphate + D-Glyceraldehyde 3-phosphate <=> D-Erythrose 4-phosphate + D-Fructose 6-phosphate (R08575, EC 2.2.1.2). Catalysed by transaldolase: tal (QO259_13055).
8) D-Erythrose 4-phosphate + D-Xylulose 5-phosphate <=> D-Fructose 6-phosphate + D-Glyceraldehyde 3-phosphate. D-Fructose 6-phosphate + D-Glyceraldehyde 3-phosphate <=> D-Erythrose 4-phosphate + D-Xylulose 5-phosphate (R01067, EC 2.2.1.1). Catalysed by transketolase: tkt, QO259_18650, QO259_18655.
9) D-Fructose 6-phosphate <=> alpha-D-Glucose 6-phosphate. alpha-D-Glucose 6-phosphate <=> D-Fructose 6-phosphate (R13199, EC 5.3.1.9). Catalysed by glucose-6-phosphate isomerase: pgi (QO259_11945).
10) alpha-D-Glucose 6-phosphate <=> beta-D-Glucose 6-phosphate (R02739, EC 5.3.1.9). Catalysed by glucose-6-phosphate isomerase: pgi.

[Entner-Doudoroff pathway, glucose-6P => glyceraldehyde-3P + pyruvate (module M00008, complete in this genome)]
1) beta-D-Glucose 6-phosphate => D-Glucono-1,5-lactone 6-phosphate. Reaction R02736 (zwf), as in step 1 of module M00004.
2) D-Glucono-1,5-lactone 6-phosphate => 6-Phospho-D-gluconate. Reaction R02035 (pgl, QO259_04680), as in step 2 of module M00004.
3) 6-Phospho-D-gluconate => 2-Dehydro-3-deoxy-6-phospho-D-gluconate. 6-Phospho-D-gluconate <=> 2-Dehydro-3-deoxy-6-phospho-D-gluconate + H2O (R02036, EC 4.2.1.12). Catalysed by phosphogluconate dehydratase: edd (QO259_03250).
4) 2-Dehydro-3-deoxy-6-phospho-D-gluconate <=> D-Glyceraldehyde 3-phosphate + Pyruvate (R05605, EC 4.1.2.14). Catalysed by 2-dehydro-3-deoxyphosphogluconate aldolase / (4S)-4-hydroxy-2-oxoglutarate aldolase: QO259_03200.

[Further reactions]
D-Fructose 6-phosphate => D-Fructose 1,6-bisphosphate. ATP + D-Fructose 6-phosphate <=> ADP + D-Fructose 1,6-bisphosphate (R00756, EC 2.7.1.11). Catalysed by ATP-dependent phosphofructokinase / diphosphate-dependent phosphofructokinase: QO259_07200.
D-Fructose 1,6-bisphosphate <=> D-Glyceraldehyde 3-phosphate. D-Fructose 1,6-bisphosphate <=> Glycerone phosphate + D-Glyceraldehyde 3-phosphate (R01068, EC 4.1.2.13). Catalysed by fructose-bisphosphate aldolase, class I: QO259_01980, QO259_02095.
D-Ribose 5-phosphate <=> 5-Phospho-alpha-D-ribose 1-diphosphate. ATP + D-Ribose 5-phosphate <=> AMP + 5-Phospho-alpha-D-ribose 1-diphosphate (R01049, EC 2.7.6.1). Catalysed by ribose-phosphate pyrophosphokinase: QO259_09660.
6-Phospho-D-gluconate => 6-Phospho-2-dehydro-D-gluconate. 6-Phospho-D-gluconate + NAD+ <=> 6-Phospho-2-dehydro-D-gluconate + NADH + H+ (R02032, EC 1.1.1.43). Catalysed by phosphogluconate 2-dehydrogenase: QO259_15660.
6-Phospho-D-gluconate => 6-Phospho-2-dehydro-D-gluconate. 6-Phospho-D-gluconate + NADP+ <=> 6-Phospho-2-dehydro-D-gluconate + NADPH + H+ (R02034, EC 1.1.1.43). Catalysed by phosphogluconate 2-dehydrogenase: QO259_15660.
D-Fructose 6-phosphate <=> D-Fructose 1,6-bisphosphate. Diphosphate + D-Fructose 6-phosphate <=> Orthophosphate + D-Fructose 1,6-bisphosphate (R00764, EC 2.7.1.90). Catalysed by ATP-dependent phosphofructokinase / diphosphate-dependent phosphofructokinase: QO259_07200.
alpha-D-Glucose 6-phosphate <=> beta-D-Fructose 6-phosphate (R02740, EC 5.3.1.9). Catalysed by glucose-6-phosphate isomerase: pgi.
D-Gluconic acid => 6-Phospho-D-gluconate. ATP + D-Gluconic acid <=> ADP + 6-Phospho-D-gluconate (R01737, EC 2.7.1.12). Catalysed by gluconokinase: QO259_02805.
2-Keto-D-gluconic acid => 6-Phospho-2-dehydro-D-gluconate. ATP + 2-Keto-D-gluconic acid <=> ADP + 6-Phospho-2-dehydro-D-gluconate (R02658, EC 2.7.1.13). Catalysed by dehydrogluconokinase: QO259_15700.
D-Glucono-1,5-lactone => D-Gluconic acid. D-Glucono-1,5-lactone + H2O <=> D-Gluconic acid (R01519, EC 3.1.1.17). Catalysed by gluconolactonase: QO259_14585, QO259_15325.
D-Ribose <=> D-Ribose 5-phosphate. ATP + D-Ribose <=> ADP + D-Ribose 5-phosphate (R01051, EC 2.7.1.15). Catalysed by ribokinase: QO259_08265.
alpha-D-Ribose 1-phosphate <=> D-Ribose 5-phosphate (R01057, EC 5.4.2.2, 5.4.2.7). Catalysed by phosphoglucomutase: pgm (QO259_16375); phosphopentomutase: QO259_03415; phosphomannomutase / phosphoglucomutase: QO259_14725.
beta-D-Glucose <=> D-Glucono-1,5-lactone. beta-D-Glucose + NAD+ <=> D-Glucono-1,5-lactone + NADH + H+ (R01520, EC 1.1.1.47). Catalysed by glucose 1-dehydrogenase: QO259_03355.
beta-D-Glucose <=> D-Glucono-1,5-lactone. beta-D-Glucose + NADP+ <=> D-Glucono-1,5-lactone + NADPH + H+ (R01521, EC 1.1.1.47). Catalysed by glucose 1-dehydrogenase: QO259_03355.
2-Deoxy-D-ribose 1-phosphate <=> 2-Deoxy-D-ribose 5-phosphate (R02749, EC 5.4.2.7). Catalysed by phosphopentomutase: QO259_03415.
2-Deoxy-D-ribose 5-phosphate <=> D-Glyceraldehyde 3-phosphate. 2-Deoxy-D-ribose 5-phosphate <=> D-Glyceraldehyde 3-phosphate + Acetaldehyde (R01066, EC 4.1.2.4). Catalysed by deoxyribose-phosphate aldolase: deoC (QO259_03425).
Deoxyribose <=> 2-Deoxy-D-ribose 5-phosphate. 2-Deoxy-D-ribose 5-phosphate + ADP <=> Deoxyribose + ATP (R02750, EC 2.7.1.15). Catalysed by ribokinase: QO259_08265.
D-Glucose => D-Glucono-1,5-lactone. D-Glucose + Ubiquinone <=> D-Glucono-1,5-lactone + Ubiquinol (R06620, EC 1.1.5.2). Catalysed by quinoprotein glucose dehydrogenase: QO259_11125, QO259_15115.

[Modules complete in this genome]
Pentose phosphate pathway (Pentose phosphate cycle) (M00004)
PRPP biosynthesis, ribose-5P => PRPP (M00005)
Pentose phosphate pathway, oxidative phase, glucose-6P => ribulose-5P (M00006)
Pentose phosphate pathway, non-oxidative phase, fructose-6P => ribose-5P (M00007)
Entner-Doudoroff pathway, glucose-6P => glyceraldehyde-3P + pyruvate (M00008)
